Vesicle trafficking > post-Golgi trafficking > vesicle tethering > RAB5-RAB7-dependent pathway > MON1-CCZ1 RAB7 nucleotide exchange factor complex > component CCZ1
Beta vulgaris, MapMan bin assignment (PLAZA 5.0)

Identifier: 22.3.4.5.5.2
Parent bin: Vesicle trafficking > post-Golgi trafficking > vesicle tethering > RAB5-RAB7-dependent pathway > MON1-CCZ1 RAB7 nucleotide exchange factor complex

Genes assigned to this bin (1):
- EL10Ac9g20842
